Alpha-ribazole biosynthesis in Sediminitomix flava

Class: Nucleoside biosynthesis. Proteins placed by automatic annotation (unreviewed entries).

Sub-pathway: alpha-ribazole from 5,6-dimethylbenzimidazole
Step 1 of 2: nicotinate-nucleotide--dimethylbenzimidazole phosphoribosyltransferase (EC 2.4.2.21). Genes: cobT (BC781_104134, A0A315Z9J9)
  5,6-dimethylbenzimidazole + nicotinate beta-D-ribonucleotide = alpha-ribazole 5'-phosphate + nicotinate + H(+) [RHEA:11196]
